# Virion - Ebolavirus, Lyssavirus and Morbillivirus - Neodiprion lecontei (redheaded pine sawfly)
KEGG pathway nlo03265
Organism: Neodiprion lecontei (redheaded pine sawfly) (Eukaryotes > Animals > Insects > Hymenoptera)
Projected from a reference pathway through KEGG orthologs, so not all of it need apply to this organism.
Class: Genetic Information Processing > Information processing in viruses

Genes:
Npc1a (107221753): NPC intracellular cholesterol transporter 1 isoform X1 [K12385]
107223680: NPC intracellular cholesterol transporter 1 homolog 1b [K12385]
Fas2 (107218276): fasciclin-2 isoform X1 [K06491]
